Pathway: Tyrosine metabolism - Bacillus velezensis YAU B9601-Y2
KEGG pathway bqy00350
Organism: Bacillus velezensis YAU B9601-Y2 (Prokaryotes > Bacteria > Bacilli > Bacillus)
Derived from the reference map by orthology, which does not show that the pathway is active here.
Class: Metabolism > Amino acid metabolism

Reactions:
  L-Tyrosine <=> 3-(4-Hydroxyphenyl)pyruvate. L-Tyrosine + 2-Oxoglutarate <=> 3-(4-Hydroxyphenyl)pyruvate + L-Glutamate (R00734, EC 2.6.1.1, 2.6.1.9). Catalysed by aspartate aminotransferase: aspB (MUS_0648), aspB1 (MUS_2481); histidinol-phosphate aminotransferase: hisC (MUS_2508); aspartate aminotransferase: yhdR (MUS_0994).
  4-Hydroxyphenylacetate => 3,4-Dihydroxyphenylacetate. 4-Hydroxyphenylacetate + Oxygen + NADH + H+ <=> 3,4-Dihydroxyphenylacetate + NAD+ + H2O (R02698, EC 1.14.14.9). Catalysed by 4-hydroxyphenylacetate 3-monooxygenase: yoaI (MUS_0220).
  Succinate semialdehyde => Succinate. Succinate semialdehyde + NAD+ + H2O <=> Succinate + NADH + H+ (R00713, EC 1.2.1.16). Catalysed by succinate-semialdehyde dehydrogenase / glutarate-semialdehyde dehydrogenase: gabD (MUS_0379).
  Succinate semialdehyde => Succinate. Succinate semialdehyde + NADP+ + H2O <=> Succinate + NADPH + H+ (R00714, EC 1.2.1.16, 1.2.1.79). Catalysed by succinate-semialdehyde dehydrogenase / glutarate-semialdehyde dehydrogenase: gabD.
  3-Hydroxyphenylacetate => 3,4-Dihydroxyphenylacetate. 3-Hydroxyphenylacetate + Oxygen + NADH + H+ <=> 3,4-Dihydroxyphenylacetate + NAD+ + H2O (R03299, EC 1.14.14.9). Catalysed by 4-hydroxyphenylacetate 3-monooxygenase: yoaI.
  3,4-Dihydroxyphenylethyleneglycol <=> 3,4-Dihydroxymandelaldehyde. 3,4-Dihydroxyphenylethyleneglycol + NAD+ <=> 3,4-Dihydroxymandelaldehyde + NADH + H+ (R04880, EC 1.1.1.1). Catalysed by S-(hydroxymethyl)glutathione dehydrogenase / alcohol dehydrogenase: fdh (MUS_0317), adhB (MUS_0554); alcohol dehydrogenase, propanol-preferring: adh (MUS_2081).

Compounds on the reference map, across all species:
Pyruvate; Succinate; L-Tyrosine; Fumarate; Phenol; Acetoacetate; Succinate semialdehyde; 3,4-Dihydroxy-L-phenylalanine; Tyramine; Hydroquinone; Homogentisate; L-Noradrenaline; 2,5-Dihydroxybenzoate; 4-Hydroxyphenylacetate; L-Adrenaline; 4-Coumarate; Dopaquinone; 4-Maleylacetoacetate; 3,5-Diiodo-L-tyrosine; 4-Fumarylacetoacetate; 3,4-Dihydroxyphenylacetate; 3-(4-Hydroxyphenyl)pyruvate; Maleic acid; L-Dopachrome; Thyroxine; Rosmarinate; Maleylpyruvate; N-Methyltyramine; Triiodothyronine; 3-Fumarylpyruvate; 3-Iodo-L-tyrosine; 2-Oxohept-3-enedioate; 4-Chlorophenylacetate; Dopamine; 4-Hydroxyphenylacetaldehyde; (R)-3-(4-Hydroxyphenyl)lactate; 3,4-Dihydroxyphenylacetaldehyde; 3-(3,4-Dihydroxyphenyl)pyruvate; 5-Carboxy-2-oxohept-3-enedioate; 5,6-Dihydroxyindole-2-carboxylate; 5-Carboxymethyl-2-hydroxymuconate; 3-Amino-3-(4-hydroxyphenyl)propanoate; 2-Hydroxy-5-carboxymethylmuconate semialdehyde; 4-(L-Alanin-3-yl)-2-hydroxy-cis,cis-muconate 6-semialdehyde; 5-(L-Alanin-3-yl)-2-hydroxy-cis,cis-muconate 6-semialdehyde; 4-Hydroxyphenylacetyl-CoA; 2-Hydroxy-3-(4-hydroxyphenyl)propenoate; 3,4-Dihydroxyphenylethyleneglycol; 3,4-Dihydroxymandelaldehyde; 5,6-Dihydroxyindole; Indole-5,6-quinone; 3,4-Dihydroxymandelate; 3-Methoxy-4-hydroxyphenylacetaldehyde; Homovanillate; 3-Methoxy-4-hydroxyphenylglycolaldehyde; 3-Methoxy-4-hydroxymandelate; Gentisate aldehyde; 3-Methoxytyramine; L-Metanephrine; L-Normetanephrine; 3-Hydroxyphenylacetate; 3-Methoxy-4-hydroxyphenylethyleneglycol; 4-Hydroxyphenylacetylglutamic acid; p-Hydroxyphenylacetylglycine; 2-Hydroxyhepta-2,4-dienedioate; 2-Carboxy-2,3-dihydro-5,6-dihydroxyindole; 4-Hydroxyphenylethanol; Salidroside; Stizolobate; Stizolobinate; Hordenine; 2,4-Dihydroxyhept-2-enedioate; 3,4-Dihydroxyphenylpropanoate; Cysteinyldopa; Phaeomelanin; Eumelanin; 5,6-Indolequinone-2-carboxylic acid; (R)-3-(3,4-Dihydroxyphenyl)lactate; Atromentin

Related pathways:
  Citrate cycle (TCA cycle); Phenylalanine metabolism; Phenylalanine, tyrosine and tryptophan biosynthesis; Pyruvate metabolism; Butanoate metabolism
